Organism: Malus domestica
Source: MapMan bin assignment (PLAZA 5.0)

Subgroup 1 (17):
MD00G1061000 MD00G1061100 MD00G1146900 MD02G1005600 MD02G1311600 MD05G1029400 MD05G1189500 MD05G1189700 MD05G1296600 MD07G1011100 MD08G1147200 MD10G1029800 MD10G1276500 MD15G1123200 MD15G1150200 MD15G1150300 MD15G1340200

Class-A endo-1,4-beta-glucanase (3):
MD04G1170800 MD08G1250900 MD15G1445800

MapMan bin: Cell wall organisation > cellulose > cellulose synthase complex (CSC) > CSC components
Identifier: 21.1.1.1
Parent bin: Cell wall organisation > cellulose > cellulose synthase complex (CSC)
Child terms with annotated genes: Cell wall organisation > cellulose > cellulose synthase complex (CSC) > CSC components > cellulose synthase (CesA) (17); Cell wall organisation > cellulose > cellulose synthase complex (CSC) > CSC components > class-A endo-1,4-beta-glucanase (KOR) (3)
